Organism: Ascochyta rabiei. Proteins placed by automatic annotation (unreviewed entries).

Sub-pathway: D-ribose 5-phosphate from beta-D-ribopyranose
Step 2 of 2: ribokinase (EC 2.7.1.15). Genes: ST47_g398 (A0A163M6V9)
  D-ribose + ATP = D-ribose 5-phosphate + ADP + H(+) [RHEA:13697]

Pathway: D-ribose degradation (carbohydrate metabolism) in Ascochyta rabiei.
